MapMan bin: Protein biosynthesis > ribosome biogenesis > large ribosomal subunit (LSU) > LSU proteome > component RPL18a
Species: Prasinoderma coloniale
Database: MapMan bin assignment (PLAZA 5.0)
Identifier: 17.1.2.1.19
Parent bin: Protein biosynthesis > ribosome biogenesis > large ribosomal subunit (LSU) > LSU proteome

Genes assigned to this bin (1):
- PRCOL_00006113
